Organism: Halothiobacillus diazotrophicus. Proteins placed by automatic annotation (unreviewed entries).

Sub-pathway: L-seryl-tRNA(Sec) from L-serine and tRNA(Sec)
Step 1 of 1: serine--tRNA ligase (EC 6.1.1.11). Genes: serS (A9404_03305, A0A191ZF96)
  tRNA(Sec) + L-serine + ATP = L-seryl-tRNA(Sec) + AMP + diphosphate + H(+) [RHEA:42580]
  tRNA(Ser) + L-serine + ATP = L-seryl-tRNA(Ser) + AMP + diphosphate + H(+) [RHEA:12292]

Pathway: selenocysteinyl-tRNA(Sec) biosynthesis (aminoacyl-trna biosynthesis) in Halothiobacillus diazotrophicus.
